Membrane bioenergetics in Microbacteriaceae bacterium Alg239 V181
Subsystem of EMBL GEMs Microbacteriaceae bacterium Alg239 V181, a genome-scale metabolic model of Microbacteriaceae bacterium Alg239 V181. It holds 3 reactions and 3 genes.
The model file names no subsystems; reactions are grouped by the subsystem or pathway that their identifiers have in BiGG, VMH, KEGG or MetaCyc, so a group may be only a fragment of its pathway.

1. FMN reductase  NADPH dependent
   FMN + H+ + NADPH -> NADP+ + Flavin mononucleotide reduced  (cytosol)
   Genes: WP_083336464.1

2. Menaquinol oxidase  71 protons
   2 H+ [cytosol] + 0.5 O2 [cytosol] + Menaquinol 7 [cytosol] -> H2O [cytosol] + 2 H+ [extracellular space] + Menaquinone 7 [cytosol]
   Genes: WP_071044391.1 and WP_071044392.1

3. NADH dehydrogenase  Menaquinone 7  no proton
   H+ + NADH + Menaquinone 7 -> NAD+ + Menaquinol 7  (cytosol)